Organism: Shinella fusca. Proteins placed by automatic annotation (unreviewed entries).

Sub-pathway: L-serine from 3-phospho-D-glycerate
Step 1 of 3: phosphoglycerate dehydrogenase (EC 1.1.1.95). Genes: HNQ66_002253 (A0A7W7YVC6)
  (2R)-3-phosphoglycerate + NAD(+) = 3-phosphooxypyruvate + NADH + H(+) [RHEA:12641]
Step 2 of 3: phosphoserine transaminase (EC 2.6.1.52). Genes: HNQ66_002252 (A0A7W7YVD7)
  O-phospho-L-serine + 2-oxoglutarate = 3-phosphooxypyruvate + L-glutamate [RHEA:14329]
  4-(phosphooxy)-L-threonine + 2-oxoglutarate = (R)-3-hydroxy-2-oxo-4-phosphooxybutanoate + L-glutamate [RHEA:16573]
Step 3 of 3: phosphoserine phosphatase (EC 3.1.3.3). Genes: HNQ66_000260 (A0A7W7YRG2)
  O-phospho-L-serine + H2O = L-serine + phosphate [RHEA:21208]
  O-phospho-D-serine + H2O = D-serine + phosphate [RHEA:24873]

Pathway: L-serine biosynthesis (amino-acid biosynthesis) in Shinella fusca.
